One subsystem of Gut microbiome atlas model msp_0592, a genome-scale metabolic model of unclassified Christensenellaceae-Catabacteriaceae (metagenomic species pangenome msp_0592): 8 reactions.
The model file names no subsystems; reactions are grouped by the subsystem or pathway that their identifiers have in BiGG, VMH, KEGG or MetaCyc, so a group may be only a fragment of its pathway.

1. 4-imidazolone-5-propanoate amidohydrolase, EC 3.5.2.7
   H2O + 4-Imidazolone-5-propanoate -> N-Formimino-L-glutamate  (cytosol)

2. L-Histidinol-phosphate phosphohydrolase, EC 3.1.3.15
   H2O + L-histidinol-phosphate -> Phosphate + H+ + L-Histidinol  (cytosol)

3. 5-Amino-2-oxopentanoate:2-oxoglutarate aminotransferase, EC 2.6.1.9
   2-Oxoglutarate + L-histidinol-phosphate <-> L-Glutamate + imidazole acetol-phosphate  (cytosol)

4. Phosphoribosyl-ATP pyrophosphohydrolase, EC 3.6.1.31
   H2O + Phosphoribosyl-ATP -> PPi + Phosphoribosyl-AMP  (cytosol)

5. 1-(5-phospho-D-ribosyl)-AMP 1,6-hydrolase, EC 3.5.4.19
   H2O + Phosphoribosyl-AMP <-> phosphoribosylformiminoaicar-phosphate  (cytosol)

6. Imidazole acetaldehyde:NAD+ oxidoreductase, EC 1.2.1.3
   H2O + NAD + Imidazole acetaldehyde -> NADH + 2 H+ + 4-Imidazoleacetate  (cytosol)

7. Imidazole-glycerol-3-phosphate synthase, EC 2.4.2.-, 4.1.3.-, 4.3.2.10
   L-Glutamine + phosphoribulosylformimino-AICAR-phosphate -> L-Glutamate + H+ + D-erythro-imidazol-glycerol-phosphate + AICAR  (cytosol)

8. D-erythro-1-(Imidazol-4-yl)glycerol 3-phosphate hydro-lyase, EC 4.2.1.19
   D-erythro-imidazol-glycerol-phosphate -> H2O + imidazole acetol-phosphate  (cytosol)

Subsystem: Histidine metabolism